Organism: Phyllobacterium zundukense. Proteins placed by automatic annotation (unreviewed entries).

Member: aldose 1-epimerase (EC 5.1.3.3). Genes: B5P45_04735 (A0A2N9W280)
  alpha-D-glucose = beta-D-glucose [RHEA:10264]

Pathway: hexose metabolism (carbohydrate metabolism) in Phyllobacterium zundukense.
